# Phenylalanine, tyrosine and tryptophan biosynthesis - Stackebrandtia nassauensis
KEGG pathway sna00400
Organism: Stackebrandtia nassauensis (Prokaryotes > Bacteria > Actinomycetota > Stackebrandtia)
Derived from the reference map by orthology, which does not show that the pathway is active here.
Class: Metabolism > Amino acid metabolism

Tryptophan biosynthesis, chorismate => tryptophan (module M00023, complete in this genome):
1. Chorismate => Anthranilate. Chorismate + Ammonia <=> Anthranilate + Pyruvate + H2O (R00985, EC 4.1.3.27). Catalysed by anthranilate synthase: Snas_0686. Alternatively: Chorismate + L-Glutamine <=> Anthranilate + Pyruvate + L-Glutamate (R00986, EC 4.1.3.27). Catalysed by anthranilate synthase: Snas_0686.
2. Anthranilate <=> N-(5-Phospho-D-ribosyl)anthranilate. N-(5-Phospho-D-ribosyl)anthranilate + Diphosphate <=> Anthranilate + 5-Phospho-alpha-D-ribose 1-diphosphate (R01073, EC 2.4.2.18). Catalysed by anthranilate phosphoribosyltransferase: Snas_4122.
3. N-(5-Phospho-D-ribosyl)anthranilate <=> 1-(2-Carboxyphenylamino)-1-deoxy-D-ribulose 5-phosphate (R03509, EC 5.3.1.24). Catalysed by phosphoribosyl isomerase A: Snas_3992.
4. 1-(2-Carboxyphenylamino)-1-deoxy-D-ribulose 5-phosphate <=> Indoleglycerol phosphate. 1-(2-Carboxyphenylamino)-1-deoxy-D-ribulose 5-phosphate <=> Indoleglycerol phosphate + CO2 + H2O (R03508, EC 4.1.1.48). Catalysed by indole-3-glycerol phosphate synthase: Snas_2509.
5. Indoleglycerol phosphate <=> L-Tryptophan. L-Serine + Indoleglycerol phosphate <=> L-Tryptophan + D-Glyceraldehyde 3-phosphate + H2O (R02722, EC 4.2.1.20). Catalysed by tryptophan synthase alpha chain: Snas_2511; tryptophan synthase beta chain: Snas_2510.

Shikimate pathway, phosphoenolpyruvate + erythrose-4P => chorismate (module M00022, partly present):
1. Phosphoenolpyruvate + D-Erythrose 4-phosphate => 2-Dehydro-3-deoxy-D-arabino-heptonate 7-phosphate. Phosphoenolpyruvate + D-Erythrose 4-phosphate + H2O <=> 2-Dehydro-3-deoxy-D-arabino-heptonate 7-phosphate + Orthophosphate (R01826, EC 2.5.1.54). Catalysed by 3-deoxy-7-phosphoheptulonate synthase: Snas_5038, Snas_3347, Snas_4518.
2. 2-Dehydro-3-deoxy-D-arabino-heptonate 7-phosphate => 3-Dehydroquinate. 2-Dehydro-3-deoxy-D-arabino-heptonate 7-phosphate <=> 3-Dehydroquinate + Orthophosphate (R03083, EC 4.2.3.4). Catalysed by shikimate kinase / 3-dehydroquinate synthase: Snas_3142.
3. 3-Dehydroquinate <=> 3-Dehydroshikimate. 3-Dehydroquinate <=> 3-Dehydroshikimate + H2O (R03084, EC 4.2.1.10). Catalysed by 3-dehydroquinate dehydratase II: Snas_3143.
4. 3-Dehydroshikimate <=> Shikimate. Reaction R02413. No gene is listed for this step.
5. Shikimate => Shikimate 3-phosphate. ATP + Shikimate <=> ADP + Shikimate 3-phosphate (R02412, EC 2.7.1.71). Catalysed by shikimate kinase: Snas_2995; shikimate kinase / 3-dehydroquinate synthase: Snas_3142.
6. Shikimate 3-phosphate <=> 5-O-(1-Carboxyvinyl)-3-phosphoshikimate. Phosphoenolpyruvate + Shikimate 3-phosphate <=> Orthophosphate + 5-O-(1-Carboxyvinyl)-3-phosphoshikimate (R03460, EC 2.5.1.19). Catalysed by 3-phosphoshikimate 1-carboxyvinyltransferase: Snas_5192.
7. 5-O-(1-Carboxyvinyl)-3-phosphoshikimate => Chorismate. 5-O-(1-Carboxyvinyl)-3-phosphoshikimate <=> Chorismate + Orthophosphate (R01714, EC 4.2.3.5). Catalysed by chorismate synthase: Snas_3141.

Phenylalanine biosynthesis, chorismate => phenylpyruvate => phenylalanine (module M00024, partly present):
1. Chorismate <=> Prephenate (R01715, EC 5.4.99.5). Catalysed by chorismate mutase: Snas_6087.
2. Prephenate => Phenylpyruvate. Prephenate <=> Phenylpyruvate + H2O + CO2 (R01373, EC 4.2.1.51). Catalysed by prephenate dehydratase: Snas_6401.
3. Phenylpyruvate <=> L-Phenylalanine. L-Phenylalanine + 2-Oxoglutarate <=> Phenylpyruvate + L-Glutamate (R00694, EC 2.6.1.1, 2.6.1.9). Catalysed by aspartate aminotransferase: Snas_4950; histidinol-phosphate aminotransferase: Snas_3996, Snas_0289.

Tyrosine biosynthesis, chorismate => HPP => tyrosine (module M00025, partly present):
1. Chorismate <=> Prephenate. Reaction R01715 (Snas_6087), as in step 1 of module M00024.
2. Prephenate <=> 3-(4-Hydroxyphenyl)pyruvate. Prephenate + NAD+ <=> 3-(4-Hydroxyphenyl)pyruvate + CO2 + NADH + H+ (R01728, EC 1.3.1.12). Catalysed by prephenate dehydrogenase: Snas_0236.
3. 3-(4-Hydroxyphenyl)pyruvate <=> L-Tyrosine. L-Tyrosine + 2-Oxoglutarate <=> 3-(4-Hydroxyphenyl)pyruvate + L-Glutamate (R00734, EC 2.6.1.1, 2.6.1.9). Catalysed by aspartate aminotransferase: Snas_4950; histidinol-phosphate aminotransferase: Snas_3996, Snas_0289.

Further reactions:
L-Arogenate => L-Phenylalanine. L-Arogenate <=> L-Phenylalanine + H2O + CO2 (R00691, EC 4.2.1.51). Catalysed by prephenate dehydratase: Snas_6401.
3-Dehydroshikimate => 3,4-Dihydroxybenzoate. 3-Dehydroshikimate <=> 3,4-Dihydroxybenzoate + H2O (R01627, EC 4.2.1.118). Catalysed by 3-dehydroshikimate dehydratase: Snas_5095.
Shikimate <=> 3-Dehydroshikimate. Shikimate + NAD+ <=> 3-Dehydroshikimate + NADH + H+ (R06847, EC 1.1.1.24). Catalysed by quinate/shikimate dehydrogenase (NAD+): Snas_5094.
Indoleglycerol phosphate <=> Indole. Indoleglycerol phosphate <=> Indole + D-Glyceraldehyde 3-phosphate (R02340, EC 4.2.1.20). Catalysed by tryptophan synthase alpha chain: Snas_2511; tryptophan synthase beta chain: Snas_2510.
Indole => L-Tryptophan. L-Serine + Indole <=> L-Tryptophan + H2O (R00674, EC 4.2.1.20). Catalysed by tryptophan synthase alpha chain: Snas_2511; tryptophan synthase beta chain: Snas_2510.
Quinate <=> 3-Dehydroquinate. Quinate + NAD+ <=> 3-Dehydroquinate + NADH + H+ (R01872, EC 1.1.1.24). Catalysed by quinate/shikimate dehydrogenase (NAD+): Snas_5094.

Modules complete in this genome:
Tryptophan biosynthesis, chorismate => tryptophan (M00023)
